glutamate removal from folates

Organism: Quercus suber
Source: CorkoakCyc enzyme list, placed on PMN pathways by enzyme name (computationally predicted pathway/genome database)

Identifier: PWY-2161B
Pathway class: Folate Biosynthesis
Evidence in the reference record: computational

Summary (from the reference record of this pathway):
General Background Folates are required in a variety of reactions (known as one-carbon metabolism) in both bacterial and mammalian tissues, where they act as carriers of one-carbon units in various oxidation states. These one-carbon units are utilized in the biosynthesis of various cellular components, including glycine, methionine, formylmethionine, thymidylate, pantothenate and purine nucleotides. During folate biosynthesis the enzyme EC 6.3.2.12, dihydrofolate synthase, adds an L-glutamate residue to 7,8-dihydropteroate, resulting in 7,8-dihydrofolate monoglutamate, also known as H2PteGlu1. This molecule in turn is reduced by dihydrofolate reductase to tetrahydropteroyl mono-L-glutamate (tetrahydrofolate, H4PteGlu1, or THF) (see superpathway of tetrahydrofolate biosynthesis and salvage). THF can then be converted to several other folate molecules [PMID 11501996] (see folate transformations I). However, most folate molecules are further modified in cells by successive additions of L-glutamate residues, forming folate polyglutamates (or folylpoly-γ-glutamates) (see folate polyglutamylation). Most of the glutamate residues are added by γ-carboxy-linked polyglutamylation via an amide linkage to the γ-carboxylate group of the folate or folate derivative. Since these isopeptide bonds are different from the more common α-carboxyl-linked amide bonds, they are not hydrolyzed by most peptidases or proteases. About This Pathway As vertebrates are not able to synthesize folate in vivo, they are absolutely dependent on nutritional sources, making folate a vitamin. Food folates exist mainly as the polyglutamylated forms N5-methyl-tetrahydrofolate (N5-methyl-H4PteGlun) and N10-formyl-tetrahydrofolate (N10-formyl-H4PteGlun) [PMID 405403]. In animals, during the absorption of food folates, which are usually polyglutamylated, the folate derivatives are hydrolyzed to a mono-glutamate level prior to transport by the enzyme EC 3.4.19.9, γ-glutamyl hydrolase. The monoglutamylated forms are then metabolized within the enterocyte into N5-methyl-tetrahydropteroyl mono-L-glutamate. This monoglutamyl folate coenzyme is the plasma form of the vitamin [PMID 13906633, 2736319], and is transported to peripheral tissues where it is demethylated by the vitamin B12-dependent EC 2.1.1.13, methionine synthase, to monoglutamyl tetrahydrofolate (H4PteGlu1). γ-Glutamyl hydrolases were characterized from multiple sources, and exhibit either endo- or exopeptidase activity, depending on the organism and tissue of origin [PMID 6547136]. In mammals they are often lysosomal with an acidic pH optimum [PMID 2174100]. The enzyme is often sulfhydryl and zinc dependent [PMID 2867095, 2341911], may be heavily glycosylated [PMID 1150668, 8343522], and has molecular mass between 50 and 150 kDa.

Steps:
1. a tetrahydrofolate + n-1 H2O => 5,6,7,8-tetrahydrofolate + n-1 L-glutamate (EC 3.4.19.9; RXN-3741)
   enzyme: Folatepolyglutamate(n), encoded by LOC112014043

Genes (1): LOC112014043
